EMBL GEMs Sinorhizobium meliloti 1021: Purine and Pyrimidine Biosynthesis
Organism: Sinorhizobium meliloti 1021
22 reactions and 22 genes.
The model file names no subsystems; reactions are grouped by the subsystem or pathway that their identifiers have in BiGG, VMH, KEGG or MetaCyc, so a group may be only a fragment of its pathway.

1. Adenylosuccinate synthase (ADSS), EC 6.3.4.4
   L-Aspartate + GTP + IMP -> N6-(1,2-Dicarboxyethyl)-AMP + GDP + 2 H+ + Phosphate  (cytosol)
   Genes: NP_386834.1

2. Adenylsuccinate lyase (ADSL1r), EC 4.3.2.2
   N6-(1,2-Dicarboxyethyl)-AMP <-> AMP + Fumarate  (cytosol)
   Genes: NP_385865.1

3. Adenylosuccinate lyase (ADSL2r), EC 4.3.2.2
   (S)-2-[5-Amino-1-(5-phospho-D-ribosyl)imidazole-4-carboxamido]succinate <-> 5-Amino-1-(5-Phospho-D-ribosyl)imidazole-4-carboxamide + Fumarate  (cytosol)
   Genes: NP_385865.1

4. Phosphoribosylaminoimidazolecarboxamide formyltransferase (AICART), EC 2.1.2.3
   10-Formyltetrahydrofolate + 5-Amino-1-(5-Phospho-D-ribosyl)imidazole-4-carboxamide <-> 5-Formamido-1-(5-phospho-D-ribosyl)imidazole-4-carboxamide + 5,6,7,8-Tetrahydrofolate  (cytosol)
   Genes: NP_387428.1

5. IMP cyclohydrolase (IMPC), EC 3.5.4.10
   H2O + IMP <-> 5-Formamido-1-(5-phospho-D-ribosyl)imidazole-4-carboxamide  (cytosol)
   Genes: NP_387428.1

6. Phosphoribosylglycinamide formyltransferase (GARFT), EC 2.1.2.2
   10-Formyltetrahydrofolate + N1-(5-Phospho-D-ribosyl)glycinamide <-> N2-Formyl-N1-(5-phospho-D-ribosyl)glycinamide + H+ + 5,6,7,8-Tetrahydrofolate  (cytosol)
   Genes: NP_385289.1 or NP_386086.1

7. Phosphoribosylformylglycinamidine synthase (PRFGS), EC 6.3.5.3
   ATP + N2-Formyl-N1-(5-phospho-D-ribosyl)glycinamide + L-Glutamine + H2O -> ADP + 2-(Formamido)-N1-(5-phospho-D-ribosyl)acetamidine + L-Glutamate + H+ + Phosphate  (cytosol)
   Genes: NP_385885.1

8. Phosphoribosylaminoimidazole synthase (PRAIS), EC 6.3.3.1
   ATP + 2-(Formamido)-N1-(5-phospho-D-ribosyl)acetamidine -> ADP + 5-amino-1-(5-phospho-D-ribosyl)imidazole + 2 H+ + Phosphate  (cytosol)
   Genes: NP_385290.1

9. Aspartate carbamoyltransferase (ASPCT), EC 2.1.3.2
   L-Aspartate + Carbamoyl phosphate -> N-Carbamoyl-L-aspartate + H+ + Phosphate  (cytosol)
   Genes: NP_385410.1

10. Dihydroorotase (DHORTS), EC 3.5.2.3
   (S)-Dihydroorotate + H2O <-> N-Carbamoyl-L-aspartate + H+  (cytosol)
   Genes: NP_384586.1 or NP_385409.1

11. CTP synthase (glutamine) (CTPS2), EC 6.3.4.2
   ATP + L-Glutamine + H2O + UTP -> ADP + CTP + L-Glutamate + 2 H+ + Phosphate  (cytosol)
   Genes: NP_385546.1

12. Dihydoorotic acid dehydrogenase (quinone8) (DHORD2)
   (S)-Dihydroorotate + Ubiquinone-8 -> Orotate + Ubiquinol-8  (cytosol)
   Genes: NP_384655.1

13. Orotate phosphoribosyltransferase (ORPT), EC 2.4.2.10
   Orotidine 5'-phosphate + Diphosphate <-> Orotate + 5-Phospho-alpha-D-ribose 1-diphosphate  (cytosol)
   Genes: NP_384587.1

14. Glutamine phosphoribosyldiphosphate amidotransferase (GLUPRT), EC 2.4.2.14
   L-Glutamine + H2O + 5-Phospho-alpha-D-ribose 1-diphosphate -> L-Glutamate + Diphosphate + 5-Phospho-beta-D-ribosylamine  (cytosol)
   Genes: NP_385230.1

15. Phosphoribosylglycinamide synthase (PRAGSr), EC 6.3.4.13
   ATP + Glycine + 5-Phospho-beta-D-ribosylamine <-> ADP + N1-(5-Phospho-D-ribosyl)glycinamide + H+ + Phosphate  (cytosol)
   Genes: NP_384964.1 or NP_385290.1

16. Dihydroorotic acid (menaquinone-8) (DHORD5)
   (S)-Dihydroorotate + Menaquinone 8 -> Menaquinol 8 + Orotate  (cytosol)
   Genes: NP_384655.1

17. Dihydoorotic acid dehydrogenase  irreversible (DHORDi), EC 1.3.99.11
   (S)-Dihydroorotate + O2 -> Hydrogen peroxide + Orotate  (cytosol)
   Genes: NP_384655.1

18. IMP dehydrogenase (IMPD), EC 1.1.1.205
   H2O + IMP + Nicotinamide adenine dinucleotide -> H+ + Nicotinamide adenine dinucleotide - reduced + Xanthosine 5'-phosphate  (cytosol)
   Genes: NP_384866.1 or NP_435580.1 or NP_435834.1

19. GMP synthase (GMPS), EC 6.3.5.2
   ATP + Ammonium + Xanthosine 5'-phosphate -> AMP + GMP + 2 H+ + Diphosphate  (cytosol)
   Genes: NP_384420.1 or NP_387190.1

20. GMP synthase (GMPS2), EC 6.3.5.2
   ATP + L-Glutamine + H2O + Xanthosine 5'-phosphate -> AMP + L-Glutamate + GMP + 2 H+ + Diphosphate  (cytosol)
   Genes: NP_384420.1 or NP_387190.1

21. Orotidine-5'-phosphate decarboxylase (OMPDC), EC 4.1.1.23
   H+ + Orotidine 5'-phosphate -> CO2 + UMP  (cytosol)
   Genes: NP_384438.1

22. Phosphoribosylaminoimidazolesuccinocarboxamide synthase (PRASCSi), EC 6.3.2.6
   5-amino-1-(5-phospho-D-ribosyl)imidazole-4-carboxylate + L-Aspartate + ATP -> (S)-2-[5-Amino-1-(5-phospho-D-ribosyl)imidazole-4-carboxamido]succinate + ADP + H+ + Phosphate  (cytosol)
   Genes: NP_385878.1

Genes: NP_385865.1, NP_386834.1, NP_387428.1, NP_385410.1, NP_385546.1, NP_384655.1, NP_384586.1, NP_385409.1, NP_385289.1, NP_386086.1, NP_385230.1, NP_384420.1, NP_387190.1, NP_384866.1, NP_435580.1, NP_435834.1, NP_384438.1, NP_384587.1, NP_384964.1, NP_385290.1, NP_385878.1, NP_385885.1